A KEGG organism pathway
Organism: Pterocles gutturalis (yellow-throated sandgrouse) (Eukaryotes > Animals > Birds > other Neoaves)
The steps and any description are KEGG's general ones. This genome's genes are matched to them by orthology.

## Genes
  HSPA5 (104468386): 78 kDa glucose-regulated protein [K09490; EC 5.6.1.10]
  EIF2AK3 (104461655): eukaryotic translation initiation factor 2-alpha kinase 3 [K08860; EC 2.7.11.1]
  EIF2AK2 (104471549): interferon-induced, double-stranded RNA-activated protein kinase [K16195; EC 2.7.11.1]
  EIF2AK4 (104457872): eukaryotic translation initiation factor 2-alpha kinase 4 [K16196; EC 2.7.11.1]
  GABARAPL2 (104465292): gamma-aminobutyric acid receptor-associated protein-like 2 [K08341]
  104471860: gamma-aminobutyric acid receptor-associated protein-like 1 [K08341]
  104459046: heat shock protein HSP 90-alpha [K04079]
  HSP90AB1 (104460864): LOW QUALITY PROTEIN: heat shock protein HSP 90-beta [K04079]
  CHCHD2 (104460048): coiled-coil-helix-coiled-coil-helix domain-containing protein 2, mitochondrial [K22758]
  OMA1 (104458508): metalloendopeptidase OMA1, mitochondrial [K23010; EC 3.4.24.-]
  LONP1 (104466131): lon protease homolog, mitochondrial [K08675; EC 3.4.21.53]
  EIF2AK1 (104463303): eukaryotic translation initiation factor 2-alpha kinase 1 [K16194; EC 2.7.11.1]
  EIF2S1 (104459411): eukaryotic translation initiation factor 2 subunit 1 isoform X1 [K03237]
  EIF2S2 (104457697): eukaryotic translation initiation factor 2 subunit 2 [K03238]
  EIF2S3 (104462787): eukaryotic translation initiation factor 2 subunit 3 [K03242]
  EIF2B1 (104457989): translation initiation factor eIF-2B subunit alpha [K03239]
  EIF2B2 (104468242): translation initiation factor eIF-2B subunit beta [K03754]
  EIF2B3 (104462509): translation initiation factor eIF-2B subunit gamma isoform X1 [K03241]
  EIF2B5 (104458413): translation initiation factor eIF-2B subunit epsilon [K03240]
  104465900: protein phosphatase 1 regulatory subunit 15B-like [K17558]
  104462019: LOW QUALITY PROTEIN: serine/threonine-protein phosphatase PP1-gamma catalytic subunit-like [K06269; EC 3.1.3.16]
  PPP1CB (104464085): serine/threonine-protein phosphatase PP1-beta catalytic subunit [K06269; EC 3.1.3.16]
  104471152: serine/threonine-protein phosphatase PP1-alpha catalytic subunit [K06269; EC 3.1.3.16]
  ATF4 (104463458): cyclic AMP-dependent transcription factor ATF-4 [K04374]
  ATF3 (104460047): cyclic AMP-dependent transcription factor ATF-3 [K09032]
  HSPA9 (104459684): stress-70 protein, mitochondrial [K04043]
  HSPD1 (104458679): 60 kDa heat shock protein, mitochondrial [K04077; EC 5.6.1.7]
  DDIT4 (104457699): DNA damage-inducible transcript 4 protein [K08270]
  MTOR (104467424): serine/threonine-protein kinase mTOR [K07203; EC 2.7.11.1]
  104461865: DEP domain-containing mTOR-interacting protein [K20402]
  104463823: DEP domain-containing mTOR-interacting protein-like [K20402]
  TELO2 (104459392): telomere length regulation protein TEL2 homolog [K11137]
  TTI1 (104458063): TELO2-interacting protein 1 homolog [K20403]
  CHAC2 (104457566): cation transport regulator-like protein 2 [K07232; EC 4.3.2.7]
  CHAC1 (104471218): cation transport regulator-like protein 1 [K07232; EC 4.3.2.7]

This pathway is Integrated stress response (ISR) signaling pathway - Pterocles gutturalis (yellow-throated sandgrouse).
KEGG pathway pguu04156
Class: Cellular Processes > Cell growth and death
